Riboflavin metabolism in unclassified Christensenellaceae-Catabacteriaceae (metagenomic species pangenome msp_1667)
Subsystem of Gut microbiome atlas model msp_1667, a genome-scale metabolic model of unclassified Christensenellaceae-Catabacteriaceae (metagenomic species pangenome msp_1667). It holds 3 reactions.
The model file names no subsystems; reactions are grouped by the subsystem or pathway that their identifiers have in BiGG, VMH, KEGG or MetaCyc, so a group may be only a fragment of its pathway.

1. ATP:riboflavin 5'-phosphotransferase, EC 2.7.1.26
   ATP + Riboflavin -> ADP + FMN  (cytosol)

2. FAD nucleotidohydrolase, EC 3.6.1.9, 3.6.1.18
   AMP + FMN -> H2O + FAD  (cytosol)

3. pyrimidine phosphatase, EC 3.1.3.-
   H2O + 5-Amino-6--5-phosphoribitylaminouracil -> Phosphate + H+ + 4--1-D-Ribitylamino-5-aminouracil  (cytosol)